# Cell wall organisation

Organism: Oryza sativa ssp. indica
Source: MapMan bin assignment (PLAZA 5.0)

Cell wall organisation > cellulose (49):
- OsR498G0100430000.01
- OsR498G0100430400.01
- OsR498G0100486400.01
- OsR498G0100782500.01
- OsR498G0101999100.01
- OsR498G0202831000.01
- OsR498G0204626200.01
- OsR498G0204716300.01
- OsR498G0305770700.01
- OsR498G0305876600.01
- OsR498G0306209100.01
- OsR498G0306209400.01
- OsR498G0306811900.01
- OsR498G0307006400.01
- OsR498G0307064000.01
- OsR498G0307245800.01
- OsR498G0307336500.01
- OsR498G0408587500.01
- OsR498G0408639000.01
- OsR498G0408830800.01
- OsR498G0408992900.01
- OsR498G0409241000.01
- OsR498G0409480600.01
- OsR498G0409533900.01
- OsR498G0509847200.01
- OsR498G0510004600.01
- OsR498G0510755200.01
- OsR498G0510770000.01
- OsR498G0611885800.01
- OsR498G0612029800.01
- OsR498G0612891900.01
- OsR498G0613204700.01
- OsR498G0713731400.01
- OsR498G0713895900.01
- OsR498G0714136000.01
- OsR498G0714723300.01
- OsR498G0714723600.01
- OsR498G0714881300.01
- OsR498G0715005400.01
- OsR498G0815045600.01
- OsR498G0815484900.01
- OsR498G0816484800.01
- OsR498G0916689300.01
- OsR498G0917479700.01
- OsR498G0917739300.01
- OsR498G1018869900.01
- OsR498G1018985500.01
- OsR498G1019264200.01
- OsR498G1119529700.01

Cell wall organisation > Casparian strip formation (8):
- OsR498G0204173500.01
- OsR498G0815026700.01
- OsR498G0204758400.01
- OsR498G0611937500.01
- OsR498G0305695700.01
- OsR498G0408700100.01
- OsR498G0815537500.01
- OsR498G0100197100.01

Cell wall organisation > hemicellulose (142):
- OsR498G0510618200.01
- OsR498G0611844000.01
- OsR498G0408665000.01
- OsR498G0715016800.01
- OsR498G0102453500.01
- OsR498G0714307700.01
- OsR498G0102373300.01
- OsR498G0307277400.01
- OsR498G0714656600.01
- OsR498G0611653900.01
- OsR498G0100119800.01
- OsR498G0305724100.01
- OsR498G0307279400.01
- OsR498G0102622000.01
- OsR498G0611843200.01
- OsR498G1018487000.01
- OsR498G1220949700.01
- OsR498G0408860500.01
- OsR498G0613212900.01
- OsR498G0917749800.01
- OsR498G0511174200.01
- OsR498G1018485600.01
- OsR498G0511019800.01
- OsR498G0305988900.01
- OsR498G0611936300.01
- OsR498G0100203300.01
- OsR498G0917982100.01
- OsR498G0815556900.01
- OsR498G0204830000.01
- OsR498G0509633500.01
- OsR498G0611844900.01
- OsR498G0102448300.01
- OsR498G0714861100.01
- OsR498G0714543800.01
- OsR498G0511162600.01
- OsR498G0204738600.01
- OsR498G0205031400.01
- OsR498G0510020300.01
- OsR498G1221368800.01
- OsR498G0100060400.01
- OsR498G0305736100.01
- OsR498G0102441900.01
- OsR498G0305094500.01
- OsR498G0102436100.01
- OsR498G0510483800.01
- OsR498G0509955000.01
- OsR498G0101592900.01
- OsR498G0611993700.01
- OsR498G0612527500.01
- OsR498G1220800900.01
- OsR498G0408954500.01
- OsR498G0408468900.01
- OsR498G0203609300.01
- OsR498G0204108600.01
- OsR498G0816153900.01
- OsR498G0612982500.01
- OsR498G0203138600.01
- OsR498G1018496500.01
- OsR498G0408664800.01
- OsR498G0307311400.01
- OsR498G0715013600.01
- OsR498G0305787900.01
- OsR498G0102057400.01
- OsR498G0510481500.01
- OsR498G1221863800.01
- OsR498G0102622400.01
- OsR498G0306771100.01
- OsR498G0204761200.01
- OsR498G0305295700.01
- OsR498G0510885600.01
- OsR498G0306435600.01
- OsR498G0409391400.01
- OsR498G0100120000.01
- OsR498G0204805800.01
- OsR498G0204825700.01
- OsR498G0204825300.01
- OsR498G0203953400.01
- OsR498G0100104900.01
- OsR498G0204137000.01
- OsR498G0714548000.01
- OsR498G0307278600.01
- OsR498G0407419100.01
- OsR498G0102621000.01
- OsR498G0714548600.01
- OsR498G1221097200.01
- OsR498G0408584400.01
- OsR498G0815812500.01
- OsR498G1019254300.01
- OsR498G1018274200.01
- OsR498G0203023900.01
- OsR498G0611844600.01
- OsR498G0408584200.01
- OsR498G0612245300.01
- OsR498G0305766000.01
- OsR498G0917614400.01
- OsR498G0511331900.01
- OsR498G0612645500.01
- OsR498G1220836100.01
- OsR498G0305815000.01
- OsR498G1120322800.01
- OsR498G0204824500.01
- OsR498G0305344900.01
- OsR498G0307119200.01
- OsR498G1119287100.01
- OsR498G1220943800.01
- OsR498G0815848400.01
- OsR498G0511409600.01
- OsR498G0714218100.01
- OsR498G0101703900.01
- OsR498G0305220900.01
- OsR498G0101749600.01
- OsR498G0815078600.01
- OsR498G1019133700.01
- OsR498G0611497000.01
- OsR498G1018681600.01
- OsR498G0613183300.01
- OsR498G0307311000.01
- OsR498G0611957000.01
- OsR498G0305738500.01
- OsR498G0612426800.01
- OsR498G1220795300.01
- OsR498G0203986200.01
- OsR498G0815243400.01
- OsR498G0714546500.01
- OsR498G0203612300.01
- OsR498G1019111000.01
- OsR498G0611842900.01
- OsR498G0102265100.01
- OsR498G0713440600.01
- OsR498G0204824700.01
- OsR498G1018374400.01
- OsR498G0305769300.01
- OsR498G1119294100.01
- OsR498G0204823700.01
- OsR498G1222185300.01
- OsR498G0714545000.01
- OsR498G0203402400.01
- OsR498G0101985200.01
- OsR498G0612546200.01
- OsR498G1119330000.01
- OsR498G0510881400.01
- OsR498G0306399600.01

Cell wall organisation > pectin (130):
OsR498G0100162600.01, OsR498G0100226700.01, OsR498G0100490700.01, OsR498G0100568000.01, OsR498G0100730500.01, OsR498G0100740100.01, OsR498G0100753700.01, OsR498G0100780000.01, OsR498G0100781700.01, OsR498G0100800900.01, OsR498G0101174400.01, OsR498G0101400900.01, OsR498G0101601800.01, OsR498G0101976000.01, OsR498G0102125500.01, OsR498G0102454200.01, OsR498G0102496800.01, OsR498G0102497400.01, OsR498G0102497600.01, OsR498G0102782800.01, OsR498G0203004900.01, OsR498G0203217000.01, OsR498G0203229800.01, OsR498G0203439000.01, OsR498G0204293200.01,
OsR498G0204562700.01, OsR498G0204607500.01, OsR498G0204640800.01, OsR498G0204688900.01, OsR498G0204788600.01, OsR498G0204892400.01, OsR498G0305283000.01, OsR498G0305294400.01, OsR498G0305600000.01, OsR498G0305610500.01, OsR498G0305767200.01, OsR498G0305798400.01, OsR498G0305835200.01, OsR498G0305870800.01, OsR498G0305878200.01, OsR498G0306119900.01, OsR498G0307245500.01, OsR498G0407445500.01, OsR498G0407528100.01, OsR498G0407911400.01, OsR498G0408617100.01, OsR498G0408693400.01, OsR498G0408884200.01, OsR498G0408953800.01, OsR498G0409047200.01,
OsR498G0409101200.01, OsR498G0409226700.01, OsR498G0409268700.01, OsR498G0409354400.01, OsR498G0409356300.01, OsR498G0509591700.01, OsR498G0509979300.01, OsR498G0510352000.01, OsR498G0510656300.01, OsR498G0510755300.01, OsR498G0511073400.01, OsR498G0511203700.01, OsR498G0511236100.01, OsR498G0511263000.01, OsR498G0511339600.01, OsR498G0511397800.01, OsR498G0611614200.01, OsR498G0611616300.01, OsR498G0611617100.01, OsR498G0611712800.01, OsR498G0612146400.01, OsR498G0612303700.01, OsR498G0612810100.01, OsR498G0612841700.01, OsR498G0612976300.01,
OsR498G0612997600.01, OsR498G0613293100.01, OsR498G0713658500.01, OsR498G0713726400.01, OsR498G0713727200.01, OsR498G0714593500.01, OsR498G0714733400.01, OsR498G0714817700.01, OsR498G0714879300.01, OsR498G0714945200.01, OsR498G0714966900.01, OsR498G0714991300.01, OsR498G0715007300.01, OsR498G0815399600.01, OsR498G0815445900.01, OsR498G0815647100.01, OsR498G0815964500.01, OsR498G0816215500.01, OsR498G0816215800.01, OsR498G0816581900.01, OsR498G0917165300.01, OsR498G0917518800.01, OsR498G0917677600.01, OsR498G0917848800.01, OsR498G0917849000.01,
OsR498G0917878700.01, OsR498G0917977900.01, OsR498G1018495200.01, OsR498G1018685200.01, OsR498G1018700800.01, OsR498G1018840200.01, OsR498G1019147200.01, OsR498G1119348600.01, OsR498G1119368100.01, OsR498G1119368700.01, OsR498G1119370100.01, OsR498G1119414500.01, OsR498G1119488700.01, OsR498G1119549500.01, OsR498G1119836400.01, OsR498G1119838200.01, OsR498G1119859700.01, OsR498G1119861900.01, OsR498G1120707800.01, OsR498G1120730000.01, OsR498G1120730400.01, OsR498G1120757100.01, OsR498G1220854200.01, OsR498G1220874100.01, OsR498G1220874300.01,
OsR498G1220875300.01, OsR498G1220931300.01, OsR498G1221111900.01, OsR498G1221434400.01, OsR498G1221889200.01

Cell wall organisation > cell wall proteins (94):
OsR498G1221833900.01, OsR498G0100836400.01, OsR498G0100929800.01, OsR498G0613093400.01, OsR498G0713606300.01, OsR498G0100551800.01, OsR498G0307377400.01, OsR498G1018790700.01, OsR498G0307194200.01, OsR498G0204760300.01, OsR498G0917680300.01, OsR498G1222099100.01, OsR498G0815980500.01, OsR498G0509798800.01, OsR498G0714663400.01, OsR498G0714354100.01, OsR498G0816361900.01, OsR498G0612967500.01, OsR498G0203382300.01, OsR498G0305249700.01, OsR498G0203379500.01, OsR498G0305250700.01, OsR498G0816408800.01, OsR498G0305250400.01, OsR498G0407781500.01,
OsR498G0203527800.01, OsR498G0611486400.01, OsR498G0102533800.01, OsR498G0713616000.01, OsR498G0307292800.01, OsR498G0307198000.01, OsR498G0305250200.01, OsR498G0100270600.01, OsR498G0816616300.01, OsR498G0611713100.01, OsR498G0203744600.01, OsR498G0307194900.01, OsR498G0306060500.01, OsR498G0306042500.01, OsR498G0305162900.01, OsR498G0713686200.01, OsR498G0203380900.01, OsR498G0305251300.01, OsR498G0714285400.01, OsR498G0203381700.01, OsR498G1019099800.01, OsR498G0815117500.01, OsR498G0305898600.01, OsR498G0713564300.01, OsR498G0306623400.01,
OsR498G0509866000.01, OsR498G0305852300.01, OsR498G0916818100.01, OsR498G0409162700.01, OsR498G0102202300.01, OsR498G0511081200.01, OsR498G0510258600.01, OsR498G1018791000.01, OsR498G0101457300.01, OsR498G0306849000.01, OsR498G0713610900.01, OsR498G0305251100.01, OsR498G0713697500.01, OsR498G0102308200.01, OsR498G0102236100.01, OsR498G0204396500.01, OsR498G0100552600.01, OsR498G0917706600.01, OsR498G0409121400.01, OsR498G0714788600.01, OsR498G0203383600.01, OsR498G0511044800.01, OsR498G0305374200.01, OsR498G1019123300.01, OsR498G0713608300.01,
OsR498G0307230500.01, OsR498G0511346700.01, OsR498G0306252300.01, OsR498G0815767600.01, OsR498G0102664700.01, OsR498G0713608000.01, OsR498G0510255600.01, OsR498G0510987100.01, OsR498G0307229400.01, OsR498G0305361600.01, OsR498G0613311900.01, OsR498G0307177800.01, OsR498G0202928200.01, OsR498G0101723800.01, OsR498G0203383000.01, OsR498G0203527200.01, OsR498G0100644500.01, OsR498G0307177200.01, OsR498G0408747800.01

Cell wall organisation > cell wall hydroxycinnamic acids (2):
OsR498G0612870300.01, OsR498G0101443900.01

Cell wall organisation > lignin (55):
OsR498G0408884400.01, OsR498G0510266000.01, OsR498G0102312600.01, OsR498G1120778300.01, OsR498G0204992500.01, OsR498G0204992300.01, OsR498G1019030000.01, OsR498G0409404300.01, OsR498G0408883800.01, OsR498G0204925300.01, OsR498G0100603800.01, OsR498G0203194400.01, OsR498G0816391800.01, OsR498G0816392000.01, OsR498G0816390800.01, OsR498G0917945200.01, OsR498G0102313000.01, OsR498G0100683300.01, OsR498G0204979600.01, OsR498G1018339300.01, OsR498G0916870200.01, OsR498G0916736800.01, OsR498G0510983700.01, OsR498G0305109400.01, OsR498G0305839700.01,
OsR498G0204991300.01, OsR498G1019001200.01, OsR498G0510982800.01, OsR498G0511095500.01, OsR498G0100605100.01, OsR498G0100715000.01, OsR498G0917467800.01, OsR498G0408569500.01, OsR498G0816180400.01, OsR498G0100681900.01, OsR498G0100681500.01, OsR498G0203120200.01, OsR498G0305661600.01, OsR498G0916863300.01, OsR498G0612505100.01, OsR498G0815620900.01, OsR498G0509694300.01, OsR498G0815228600.01, OsR498G0102317300.01, OsR498G0408885400.01, OsR498G0203093300.01, OsR498G0101234300.01, OsR498G1019000800.01, OsR498G0408840900.01, OsR498G0510982000.01,
OsR498G0917697800.01, OsR498G0204398800.01, OsR498G0204287700.01, OsR498G0305425900.01, OsR498G0815523900.01

Cell wall organisation > callose (14):
OsR498G0611502200.01, OsR498G0102011600.01, OsR498G0305132300.01, OsR498G0714622900.01, OsR498G0205054100.01, OsR498G0611729000.01, OsR498G0101174800.01, OsR498G0203324700.01, OsR498G0714404300.01, OsR498G0305163200.01, OsR498G0022216400.01, OsR498G0305472900.01, OsR498G0101172800.01, OsR498G0101737000.01

Cell wall organisation > sporopollenin (11):
- OsR498G0100089900.01
- OsR498G0305293200.01
- OsR498G0307302500.01
- OsR498G0408026400.01
- OsR498G0408741600.01
- OsR498G0612914900.01
- OsR498G0714094200.01
- OsR498G0815117900.01
- OsR498G0917576300.01
- OsR498G1018938300.01
- OsR498G1120262300.01

Cell wall organisation > cutin and suberin (52):
- OsR498G0100261800.01
- OsR498G0101770000.01
- OsR498G0102065000.01
- OsR498G0102065600.01
- OsR498G0102204200.01
- OsR498G0102357300.01
- OsR498G0102357800.01
- OsR498G0102615500.01
- OsR498G0102774100.01
- OsR498G0203086600.01
- OsR498G0203172500.01
- OsR498G0203926000.01
- OsR498G0204325500.01
- OsR498G0204336600.01
- OsR498G0204425600.01
- OsR498G0204480600.01
- OsR498G0204999000.01
- OsR498G0205004600.01
- OsR498G0307063500.01
- OsR498G0408241100.01
- OsR498G0408248900.01
- OsR498G0408514900.01
- OsR498G0408864500.01
- OsR498G0408940900.01
- OsR498G0409067000.01
- OsR498G0509581100.01
- OsR498G0510052200.01
- OsR498G0510980700.01
- OsR498G0511080300.01
- OsR498G0511319700.01
- OsR498G0611575600.01
- OsR498G0612899800.01
- OsR498G0613079500.01
- OsR498G0714327900.01
- OsR498G0714983100.01
- OsR498G0815694100.01
- OsR498G0816035400.01
- OsR498G0816521800.01
- OsR498G0816602100.01
- OsR498G0816619200.01
- OsR498G0816631500.01
- OsR498G0917253000.01
- OsR498G0917491900.01
- OsR498G0917968100.01
- OsR498G1018857700.01
- OsR498G1018881800.01
- OsR498G1018941800.01
- OsR498G1018972100.01
- OsR498G1019049200.01
- OsR498G1019087800.01
- OsR498G1120205300.01
- OsR498G1221135300.01

Identifier: 21
Child terms with annotated genes: Cell wall organisation > cellulose (49); Cell wall organisation > Casparian strip formation (8); Cell wall organisation > hemicellulose (142); Cell wall organisation > pectin (130); Cell wall organisation > cell wall proteins (94); Cell wall organisation > cell wall hydroxycinnamic acids (2); Cell wall organisation > lignin (55); Cell wall organisation > callose (14); Cell wall organisation > sporopollenin (11); Cell wall organisation > cutin and suberin (52)
